Organism: Haloarcula hispanica N601. Proteins placed by automatic annotation (unreviewed entries).

Member: pyridoxal 5'-phosphate synthase (glutamine hydrolyzing) (EC 4.3.3.6). Genes: pdxS (HISP_11530, V5TMR3)
  aldehydo-D-ribose 5-phosphate + D-glyceraldehyde 3-phosphate + L-glutamine = pyridoxal 5'-phosphate + L-glutamate + phosphate + 3 H2O + H(+) [RHEA:31507]
Member: pyridoxal 5'-phosphate synthase (glutamine hydrolyzing) (EC 4.3.3.6); glutaminase (EC 3.5.1.2). Genes: pdxT (HISP_14270, V5TRC1)
  aldehydo-D-ribose 5-phosphate + D-glyceraldehyde 3-phosphate + L-glutamine = pyridoxal 5'-phosphate + L-glutamate + phosphate + 3 H2O + H(+) [RHEA:31507]
  L-glutamine + H2O = L-glutamate + NH4(+) [RHEA:15889]

Pathway: pyridoxal 5'-phosphate biosynthesis (cofactor biosynthesis) in Haloarcula hispanica N601.
